Tetrahydrofolate interconversion in Brockia lithotrophica

Class: One-carbon metabolism. Proteins placed by automatic annotation (unreviewed entries).

Member: glycine hydroxymethyltransferase (EC 2.1.2.1). Genes: glyA (C7438_1510, A0A660L0A8)
  (6R)-5,10-methylene-5,6,7,8-tetrahydrofolate + glycine + H2O = (6S)-5,6,7,8-tetrahydrofolate + L-serine [RHEA:15481]
Member: methylenetetrahydrofolate reductase (NADH) (EC 1.5.1.54); methylenetetrahydrofolate reductase [NAD(P)H] (EC 1.5.1.20). Genes: C7438_1584 (A0A660KVQ1)
  (6S)-5-methyl-5,6,7,8-tetrahydrofolate + NAD(+) = (6R)-5,10-methylene-5,6,7,8-tetrahydrofolate + NADH + H(+) [RHEA:19821]
Member: methylenetetrahydrofolate dehydrogenase (NADP(+)) (EC 1.5.1.5); methenyltetrahydrofolate cyclohydrolase (EC 3.5.4.9). Genes: folD (C7438_0375, A0A660L684)
  (6R)-5,10-methylene-5,6,7,8-tetrahydrofolate + NADP(+) = (6R)-5,10-methenyltetrahydrofolate + NADPH [RHEA:22812]
  (6R)-5,10-methenyltetrahydrofolate + H2O = (6R)-10-formyltetrahydrofolate + H(+) [RHEA:23700]
